Organism: Setaria italica
Source: MapMan bin assignment (PLAZA 5.0)

Genes assigned to this bin (1):
- Seita.4G108300

MapMan bin: Cellular respiration > pyruvate oxidation > mitochondrial pyruvate dehydrogenase complex > component E1 heterodimer > subunit alpha
Identifier: 2.2.1.1.1
Parent bin: Cellular respiration > pyruvate oxidation > mitochondrial pyruvate dehydrogenase complex > component E1 heterodimer
